L-isoleucine biosynthesis in Botrimarina hoheduenensis

Class: Amino-acid biosynthesis. Proteins placed by automatic annotation (unreviewed entries).

Sub-pathway: 2-oxobutanoate from pyruvate
Step 1 of 3: (R)-citramalate synthase (EC 2.3.3.21). Genes: leuA_1 (Pla111_12450, A0A5C5WC27)
  pyruvate + acetyl-CoA + H2O = (3R)-citramalate + CoA + H(+) [RHEA:19045]

Sub-pathway: L-isoleucine from 2-oxobutanoate
Step 1 of 4: acetolactate synthase (EC 2.2.1.6). Genes: ilvB1 (Pla111_16600, A0A5C5W7I5), ilvH (Pla111_09570, A0A5C5W9Q2)
  2 pyruvate + H(+) = (2S)-2-acetolactate + CO2 [RHEA:25249]
Step 2 of 4: ketol-acid reductoisomerase (NADP(+)) (EC 1.1.1.86); ketol-acid reductoisomerase [NAD(P)(+)] (EC 1.1.1.383). Genes: ilvC (Pla111_09580, A0A5C5WB00)
  (2R)-2,3-dihydroxy-3-methylbutanoate + NADP(+) = (2S)-2-acetolactate + NADPH + H(+) [RHEA:22068]
  (2R,3R)-2,3-dihydroxy-3-methylpentanoate + NADP(+) = (S)-2-ethyl-2-hydroxy-3-oxobutanoate + NADPH + H(+) [RHEA:13493]
Step 3 of 4: dihydroxy-acid dehydratase (EC 4.2.1.9). Genes: ilvD (Pla111_31950, A0A5C5VRH8)
  (2R,3R)-2,3-dihydroxy-3-methylpentanoate = (S)-3-methyl-2-oxopentanoate + H2O [RHEA:27694]
  (2R)-2,3-dihydroxy-3-methylbutanoate = 3-methyl-2-oxobutanoate + H2O [RHEA:24809]
Step 4 of 4: branched-chain-amino-acid transaminase (EC 2.6.1.42). Genes: ilvE_1 (Pla111_02380, A0A5C5WCR7)
  L-leucine + 2-oxoglutarate = 4-methyl-2-oxopentanoate + L-glutamate [RHEA:18321]
  L-isoleucine + 2-oxoglutarate = (S)-3-methyl-2-oxopentanoate + L-glutamate [RHEA:24801]
  L-valine + 2-oxoglutarate = 3-methyl-2-oxobutanoate + L-glutamate [RHEA:24813]
